A KEGG organism pathway
Organism: Gloeothece citriformis (Prokaryotes > Bacteria > Cyanobacteriota > Gloeothece)
Derived from the reference map by orthology, which does not show that the pathway is active here.

## Reactions
L-Tyrosine => L-Tyrosyl-tRNA(Tyr). ATP + L-Tyrosine + tRNA(Tyr) <=> AMP + Diphosphate + L-Tyrosyl-tRNA(Tyr) (R02918, EC 6.1.1.1). Catalysed by tyrosyl-tRNA synthetase: PCC7424_1292.
L-Alanine => L-Alanyl-tRNA. ATP + L-Alanine + tRNA(Ala) <=> AMP + Diphosphate + L-Alanyl-tRNA (R03038, EC 6.1.1.7). Catalysed by alanyl-tRNA synthetase: PCC7424_0898.
L-Arginine => L-Arginyl-tRNA(Arg). ATP + L-Arginine + tRNA(Arg) <=> AMP + Diphosphate + L-Arginyl-tRNA(Arg) (R03646, EC 6.1.1.19). Catalysed by arginyl-tRNA synthetase: PCC7424_3238.
L-Asparagine => L-Asparaginyl-tRNA(Asn). ATP + L-Asparagine + tRNA(Asn) <=> AMP + Diphosphate + L-Asparaginyl-tRNA(Asn) (R03648, EC 6.1.1.22). Catalysed by asparaginyl-tRNA synthetase: PCC7424_2654.
L-Asparaginyl-tRNA(Asn) => L-Aspartyl-tRNA(Asn). L-Asparaginyl-tRNA(Asn) + L-Glutamate + Orthophosphate + ADP <=> L-Aspartyl-tRNA(Asn) + L-Glutamine + ATP + H2O (R04212, EC 6.3.5.6). Catalysed by aspartyl-tRNA(Asn)/glutamyl-tRNA(Gln) amidotransferase subunit A: PCC7424_4217; aspartyl-tRNA(Asn)/glutamyl-tRNA(Gln) amidotransferase subunit B: PCC7424_3567; aspartyl-tRNA(Asn)/glutamyl-tRNA(Gln) amidotransferase subunit C: PCC7424_3997.
L-Cysteine => L-Cysteinyl-tRNA(Cys). ATP + L-Cysteine + tRNA(Cys) <=> AMP + Diphosphate + L-Cysteinyl-tRNA(Cys) (R03650, EC 6.1.1.16). Catalysed by cysteinyl-tRNA synthetase: PCC7424_2722.
Glutaminyl-tRNA => L-Glutamyl-tRNA(Gln). Glutaminyl-tRNA + L-Glutamate + Orthophosphate + ADP <=> L-Glutamyl-tRNA(Gln) + L-Glutamine + ATP + H2O (R03905, EC 6.3.5.7). Catalysed by aspartyl-tRNA(Asn)/glutamyl-tRNA(Gln) amidotransferase subunit A: PCC7424_4217; aspartyl-tRNA(Asn)/glutamyl-tRNA(Gln) amidotransferase subunit B: PCC7424_3567; aspartyl-tRNA(Asn)/glutamyl-tRNA(Gln) amidotransferase subunit C: PCC7424_3997.
Glycine => Glycyl-tRNA(Gly). ATP + Glycine + tRNA(Gly) <=> AMP + Diphosphate + Glycyl-tRNA(Gly) (R03654, EC 6.1.1.14). Catalysed by glycyl-tRNA synthetase alpha chain: PCC7424_3659; glycyl-tRNA synthetase beta chain: PCC7424_4816.
L-Histidine => L-Histidyl-tRNA(His). ATP + L-Histidine + tRNA(His) <=> AMP + Diphosphate + L-Histidyl-tRNA(His) (R03655, EC 6.1.1.21). Catalysed by histidyl-tRNA synthetase: PCC7424_5012.
L-Isoleucine => L-Isoleucyl-tRNA(Ile). ATP + L-Isoleucine + tRNA(Ile) <=> AMP + Diphosphate + L-Isoleucyl-tRNA(Ile) (R03656, EC 6.1.1.5). Catalysed by isoleucyl-tRNA synthetase: PCC7424_5054.
L-Leucine => L-Leucyl-tRNA. ATP + L-Leucine + tRNA(Leu) <=> AMP + Diphosphate + L-Leucyl-tRNA (R03657, EC 6.1.1.4). Catalysed by leucyl-tRNA synthetase: PCC7424_1860.
L-Lysine => L-Lysyl-tRNA. ATP + L-Lysine + tRNA(Lys) <=> AMP + Diphosphate + L-Lysyl-tRNA (R03658, EC 6.1.1.6). Catalysed by lysyl-tRNA synthetase, class II: PCC7424_0345.
L-Methionine => L-Methionyl-tRNA. ATP + L-Methionine + tRNA(Met) <=> AMP + Diphosphate + L-Methionyl-tRNA (R03659, EC 6.1.1.10). Catalysed by methionyl-tRNA synthetase: PCC7424_0095.
L-Methionyl-tRNA + 10-Formyltetrahydrofolate <=> Tetrahydrofolate + N-Formylmethionyl-tRNA (R03940, EC 2.1.2.9). Catalysed by methionyl-tRNA formyltransferase: PCC7424_0883.
L-Phenylalanine => L-Phenylalanyl-tRNA(Phe). ATP + L-Phenylalanine + tRNA(Phe) <=> AMP + Diphosphate + L-Phenylalanyl-tRNA(Phe) (R03660, EC 6.1.1.20). Catalysed by phenylalanyl-tRNA synthetase alpha chain: PCC7424_4662; phenylalanyl-tRNA synthetase beta chain: PCC7424_4756.
L-Proline => L-Prolyl-tRNA(Pro). ATP + L-Proline + tRNA(Pro) <=> AMP + Diphosphate + L-Prolyl-tRNA(Pro) (R03661, EC 6.1.1.15). Catalysed by prolyl-tRNA synthetase: PCC7424_1529.
L-Serine => L-Seryl-tRNA(Ser). ATP + L-Serine + tRNA(Ser) <=> AMP + Diphosphate + L-Seryl-tRNA(Ser) (R03662, EC 6.1.1.11). Catalysed by seryl-tRNA synthetase: PCC7424_1828.
L-Threonine => L-Threonyl-tRNA(Thr). ATP + L-Threonine + tRNA(Thr) <=> AMP + Diphosphate + L-Threonyl-tRNA(Thr) (R03663, EC 6.1.1.3). Catalysed by threonyl-tRNA synthetase: PCC7424_1383.
L-Tryptophan => L-Tryptophanyl-tRNA(Trp). ATP + L-Tryptophan + tRNA(Trp) <=> AMP + Diphosphate + L-Tryptophanyl-tRNA(Trp) (R03664, EC 6.1.1.2). Catalysed by tryptophanyl-tRNA synthetase: PCC7424_0351.
L-Valine => L-Valyl-tRNA(Val). ATP + L-Valine + tRNA(Val) <=> AMP + Diphosphate + L-Valyl-tRNA(Val) (R03665, EC 6.1.1.9). Catalysed by valyl-tRNA synthetase: PCC7424_4227.
L-Aspartate => L-Aspartyl-tRNA(Asp). tRNA(Asp) + L-Aspartate + ATP <=> L-Aspartyl-tRNA(Asp) + Diphosphate + AMP (R05577, EC 6.1.1.12). Catalysed by aspartyl-tRNA synthetase: PCC7424_3043.
L-Glutamate => L-Glutamyl-tRNA(Glu). tRNA(Glu) + L-Glutamate + ATP <=> L-Glutamyl-tRNA(Glu) + Diphosphate + AMP (R05578, EC 6.1.1.17). Catalysed by glutamyl-tRNA synthetase: PCC7424_4302.
L-Serine => L-Seryl-tRNA(Sec). ATP + L-Serine + tRNA(Sec) <=> AMP + Diphosphate + L-Seryl-tRNA(Sec) (R08218, EC 6.1.1.11). Catalysed by seryl-tRNA synthetase: PCC7424_1828.

## Other genes on the map
PCC7424_R0004: tRNA-Ala [K14218]
PCC7424_R0019: tRNA-Ala [K14218]
PCC7424_R0043: tRNA-Ala [K14218]
PCC7424_R0009: tRNA-Arg [K14219]
PCC7424_R0049: tRNA-Arg [K14219]
PCC7424_R0053: tRNA-Arg [K14219]
PCC7424_R0005: tRNA-Asn [K14220]
PCC7424_R0025: tRNA-Asp [K14221]
PCC7424_R0042: tRNA-Cys [K14222]
PCC7424_R0048: tRNA-Gln [K14223]
PCC7424_R0034: tRNA-Glu [K14224]
PCC7424_R0008: tRNA-Gly [K14225]
PCC7424_R0041: tRNA-Gly [K14225]
PCC7424_R0056: tRNA-Gly [K14225]
PCC7424_R0045: tRNA-His [K14226]
PCC7424_R0012: tRNA-Ile [K14227]
PCC7424_R0020: tRNA-Ile [K14227]
PCC7424_R0028: tRNA-Ile [K14227]
PCC7424_R0015: tRNA-Leu [K14228]
PCC7424_R0016: tRNA-Leu [K14228]
PCC7424_R0021: tRNA-Leu [K14228]
PCC7424_R0022: tRNA-Leu [K14228]
PCC7424_R0054: tRNA-Leu [K14228]
PCC7424_R0057: tRNA-Leu [K14228]
PCC7424_R0023: tRNA-Lys [K14229]
PCC7424_R0030: tRNA-Lys [K14229]
PCC7424_R0006: tRNA-Met [K14230]
PCC7424_R0024: tRNA-Met [K14230]
PCC7424_R0051: tRNA-Met [K14230]
PCC7424_R0001: tRNA-Phe [K14231]
PCC7424_R0018: tRNA-Pro [K14232]
PCC7424_R0047: tRNA-Pro [K14232]
PCC7424_R0050: tRNA-Pro [K14232]
PCC7424_R0002: tRNA-Ser [K14233]
PCC7424_R0007: tRNA-Ser [K14233]
PCC7424_R0037: tRNA-Ser [K14233]
PCC7424_R0044: tRNA-Ser [K14233]
PCC7424_R0032: tRNA-Thr [K14234]
PCC7424_R0036: tRNA-Thr [K14234]
PCC7424_R0055: tRNA-Thr [K14234]
PCC7424_R0010: tRNA-Trp [K14235]
PCC7424_R0033: tRNA-Tyr [K14236]
PCC7424_R0003: tRNA-Val [K14237]
PCC7424_R0017: tRNA-Val [K14237]

Name of this pathway: Aminoacyl-tRNA biosynthesis - Gloeothece citriformis
KEGG pathway cyc00970
Class: Genetic Information Processing > Translation
